Regulon: LOC103838178 targets
Species: Brassica rapa
Database: PlantRegMap
Product: dof zinc finger protein DOF1.8
Method: promoter motif matches that lie in conserved elements or pass the FunTFBS conservation filter

Targets with a functional binding site (FunTFBS) (101):
LOC103865983, LOC103875102, LOC103831707, LOC103859735, LOC103862522, LOC103871551, LOC103872938, LOC103839333, LOC103867959, LOC103861859, LOC103873971, LOC103875014, LOC103830532, LOC103844083, LOC103864449, LOC103870246, LOC103835018, LOC103872694, LOC103833740, LOC103856051, LOC103847899, LOC103829385, LOC103847932, LOC103834805, LOC103842936,
LOC103861591, LOC103828792, LOC103868660, LOC103867962, LOC103854247, LOC103854913, LOC103873827, LOC103834122, LOC103874500, LOC103836428, LOC103867686, LOC103838973, LOC103835505, LOC103832390, LOC103858507, LOC103857988, LOC103850848, LOC103862361, LOC103875458, LOC103862256, LOC103831166, LOC103874369, LOC103838930, LOC103861407, TRNAK-UUU,
LOC103840936, LOC103868244, LOC103831931, LOC103839777, LOC103872811, LOC103853063, LOC103831840, LOC103867066, LOC103854505, LOC103874734, LOC103830392, LOC103845812, LOC103845595, LOC103831361, LOC103831072, LOC103863194, LOC103837701, LOC103844817, LOC103858716, LOC103852323, LOC103831606, LOC103863030, LOC103827836, LOC103836423, LOC103861228,
LOC103839618, LOC103860730, LOC103834870, LOC103830877, LOC103860739, LOC103867471, LOC103846303, LOC103871549, LOC103861655, LOC103848182, LOC103831517, LOC103856919, LOC103853318, LOC103869564, LOC103840923, LOC103852232, LOC103836103, LOC103851572, LOC103867089, LOC103875394, LOC103867452, LOC103837913, LOC103833052, LOC103875395, LOC103869677,
LOC103872786

Targets with a motif in a conserved element (247):
LOC103827632, LOC103827633, LOC103827765, LOC103827996, LOC103828043, LOC103828062, LOC103828133, LOC103828317, LOC103828354, LOC103828587, LOC103828742, LOC103828803, LOC103828920, LOC103829033, LOC103829107, LOC103829997, LOC103830114, LOC103830447, LOC103830533, LOC103830554, LOC103830752, LOC103830802, LOC103830949, LOC103830984, LOC103831230,
LOC103831262, LOC103831292, LOC103831298, LOC103831357, LOC103832140, LOC103832365, LOC103832366, LOC103832472, LOC103833737, LOC103833831, LOC103834120, LOC103834197, LOC103834300, LOC103834356, LOC103834501, LOC103834507, LOC103834906, LOC103835267, LOC103835497, LOC103835593, LOC103835885, LOC103835944, LOC103835980, LOC103836305, LOC103836404,
LOC103836524, LOC103836607, LOC103836884, LOC103837223, LOC103837346, LOC103837565, LOC103838307, LOC103838502, LOC103839398, LOC103839421, LOC103839434, LOC103839628, LOC103839639, LOC103839778, LOC103839854, LOC103840431, LOC103840515, LOC103840565, LOC103841117, LOC103841396, LOC103841501, LOC103841583, LOC103842905, LOC103843014, LOC103843068,
LOC103843331, LOC103843823, LOC103843873, LOC103844082, LOC103844164, LOC103844512, LOC103844936, LOC103844938, LOC103845205, LOC103845596, LOC103845636, LOC103845637, LOC103845843, LOC103846583, LOC103846731, LOC103846734, LOC103846863, LOC103847474, LOC103847707, LOC103848602, LOC103848989, LOC103849453, LOC103849746, LOC103849750, LOC103849773,
LOC103850030, LOC103850080, LOC103850122, LOC103850198, LOC103850218, LOC103850502, LOC103850566, LOC103850604, LOC103850837, LOC103851221, LOC103851365, LOC103851461, LOC103851492, LOC103851937, LOC103852104, LOC103852362, LOC103852363, LOC103852400, LOC103852484, LOC103852485, LOC103852791, LOC103853258, LOC103853523, LOC103853570, LOC103853662,
LOC103853764, LOC103853965, LOC103854181, LOC103854277, LOC103854417, LOC103854576, LOC103854973, LOC103855030, LOC103855176, LOC103855223, LOC103855236, LOC103855508, LOC103855561, LOC103855608, LOC103855814, LOC103855963, LOC103856010, LOC103856203, LOC103856614, LOC103856695, LOC103856761, LOC103857056, LOC103857507, LOC103857600, LOC103857633,
LOC103857743, LOC103857861, LOC103858020, LOC103858126, LOC103858197, LOC103858198, LOC103858443, LOC103858520, LOC103858523, LOC103858645, LOC103858851, LOC103859105, LOC103859116, LOC103859279, LOC103859334, LOC103859338, LOC103859579, LOC103859643, LOC103859646, LOC103859714, LOC103859920, LOC103859921, LOC103860372, LOC103860396, LOC103860554,
LOC103860638, LOC103860664, LOC103860983, LOC103861364, LOC103861533, LOC103861803, LOC103861883, LOC103861966, LOC103862209, LOC103862385, LOC103862413, LOC103862737, LOC103862926, LOC103862963, LOC103864043, LOC103864054, LOC103864461, LOC103864467, LOC103864545, LOC103864667, LOC103864767, LOC103865094, LOC103865365, LOC103865700, LOC103865715,
LOC103865808, LOC103865822, LOC103865902, LOC103865922, LOC103866433, LOC103866483, LOC103866510, LOC103866758, LOC103866759, LOC103866832, LOC103866883, LOC103867441, LOC103867891, LOC103867955, LOC103868355, LOC103868501, LOC103868662, LOC103869465, LOC103869467, LOC103869529, LOC103869873, LOC103869875, LOC103870080, LOC103870087, LOC103870142,
LOC103870504, LOC103870876, LOC103870902, LOC103870967, LOC103871049, LOC103871332, LOC103871336, LOC103871499, LOC103872005, LOC103872020, LOC103872242, LOC103872352, LOC103872460, LOC103873124, LOC103873228, LOC103873494, LOC103873783, LOC103874677, LOC103874822, LOC103875382, TRNAD-GUC, TRNAV-AAC
